Organism: Pseudomonas putida. Proteins placed by automatic annotation (unreviewed entries).

Sub-pathway: UDP-alpha-D-glucuronate from UDP-alpha-D-glucose
Step 1 of 1: UDP-glucose 6-dehydrogenase (EC 1.1.1.22). Genes: KF715C_ch25240 (A0A1L7NCC8)
  UDP-alpha-D-glucose + 2 NAD(+) + H2O = UDP-alpha-D-glucuronate + 2 NADH + 3 H(+) [RHEA:23596]

Pathway: UDP-alpha-D-glucuronate biosynthesis (nucleotide-sugar biosynthesis) in Pseudomonas putida.
